Phosphatidylcholine biosynthesis in Torulaspora globosa

Class: Phospholipid metabolism. Proteins placed by automatic annotation (unreviewed entries).

Member: phosphatidylethanolamine N-methyltransferase (EC 2.1.1.17). Genes: HG536_0G01920 (A0A7G3ZLE7), HG537_0D02520 (A0A7H9HSG2)
  a 1,2-diacyl-sn-glycero-3-phosphoethanolamine + S-adenosyl-L-methionine = a 1,2-diacyl-sn-glycero-3-phospho-N-methylethanolamine + S-adenosyl-L-homocysteine + H(+) [RHEA:11164]
Member: phosphatidyl-N-methylethanolamine N-methyltransferase (EC 2.1.1.71). Genes: HG536_0G04710 (A0A7G3ZM73)
  a 1,2-diacyl-sn-glycero-3-phospho-N-methylethanolamine + S-adenosyl-L-methionine = a 1,2-diacyl-sn-glycero-3-phospho-N,N-dimethylethanolamine + S-adenosyl-L-homocysteine + H(+) [RHEA:32735]
  a 1,2-diacyl-sn-glycero-3-phospho-N,N-dimethylethanolamine + S-adenosyl-L-methionine = a 1,2-diacyl-sn-glycero-3-phosphocholine + S-adenosyl-L-homocysteine + H(+) [RHEA:32739]
Member: phosphatidyl-N-methylethanolamine N-methyltransferase (EC 2.1.1.71). Genes: HG537_0H04420 (A0A7H9HZW6)
  a 1,2-diacyl-sn-glycero-3-phospho-N,N-dimethylethanolamine + S-adenosyl-L-methionine = a 1,2-diacyl-sn-glycero-3-phosphocholine + S-adenosyl-L-homocysteine + H(+) [RHEA:32739]
  a 1,2-diacyl-sn-glycero-3-phospho-N-methylethanolamine + S-adenosyl-L-methionine = a 1,2-diacyl-sn-glycero-3-phospho-N,N-dimethylethanolamine + S-adenosyl-L-homocysteine + H(+) [RHEA:32735]
